Protoporphyrin-IX biosynthesis in Stenotrophomonas beteli

Class: Porphyrin-containing compound metabolism. Proteins placed by automatic annotation (unreviewed entries).

Sub-pathway: 5-aminolevulinate from L-glutamyl-tRNA(Glu)
Step 1 of 2: glutamyl-tRNA reductase (EC 1.2.1.70). Genes: hemA (ARC23_13680, A0A0R0AXK8)
  (S)-4-amino-5-oxopentanoate + tRNA(Glu) + NADP(+) = L-glutamyl-tRNA(Glu) + NADPH + H(+) [RHEA:12344]
Step 2 of 2: glutamate-1-semialdehyde 2,1-aminomutase (EC 5.4.3.8). Genes: hemL (ARC23_15495, A0A0R0AVQ6)
  (S)-4-amino-5-oxopentanoate = 5-aminolevulinate [RHEA:14265]

Sub-pathway: coproporphyrinogen-III from 5-aminolevulinate
Step 1 of 4: porphobilinogen synthase (EC 4.2.1.24). Genes: ARC23_02255 (A0A0R0B4W2)
  2 5-aminolevulinate = porphobilinogen + 2 H2O + H(+) [RHEA:24064]
Step 2 of 4: hydroxymethylbilane synthase (EC 2.5.1.61). Genes: hemC (ARC23_16375, A0A0R0B1M5)
  4 porphobilinogen + H2O = hydroxymethylbilane + 4 NH4(+) [RHEA:13185]
Step 3 of 4: uroporphyrinogen-III synthase (EC 4.2.1.75). Genes: ARC23_18955 (A0A0R0AQK5)
  hydroxymethylbilane = uroporphyrinogen III + H2O [RHEA:18965]
Step 4 of 4: uroporphyrinogen decarboxylase (EC 4.1.1.37). Genes: hemE (ARC23_18395, A0A0R0ARA1)
  uroporphyrinogen III + 4 H(+) = coproporphyrinogen III + 4 CO2 [RHEA:19865]

Sub-pathway: protoporphyrinogen-IX from coproporphyrinogen-III (AdoMet route)
Step 1 of 1: coproporphyrinogen dehydrogenase (EC 1.3.98.3). Genes: ARC23_06415 (A0A0R0B5B8)
  coproporphyrinogen III + 2 S-adenosyl-L-methionine = protoporphyrinogen IX + 2 5'-deoxyadenosine + 2 L-methionine + 2 CO2 [RHEA:15425]

Sub-pathway: protoporphyrinogen-IX from coproporphyrinogen-III (O2 route)
Step 1 of 1: coproporphyrinogen oxidase (EC 1.3.3.3). Genes: hemF (ARC23_01860, A0A0R0ATY0)
  coproporphyrinogen III + O2 + 2 H(+) = protoporphyrinogen IX + 2 CO2 + 2 H2O [RHEA:18257]

Sub-pathway: protoporphyrin-IX from protoporphyrinogen-IX
Step 1 of 1. Genes: ARC23_16035 (A0A0R0AV93)
  protoporphyrinogen IX + 3 A = protoporphyrin IX + 3 AH2 [RHEA:62000]
